# Protein biosynthesis > organelle machinery > mitochondrial ribosome > small ribosomal subunit proteome > component mtRPS13 or psRPS13

Organism: Zoysia japonica ssp. nagirizaki
Source: MapMan bin assignment (PLAZA 5.0)

Genes assigned to this bin (2):
- Zjn_sc00013.1.g01450.1.sm.mkhc
- Zjn_sc00014.1.g01400.1.sm.mkhc

Identifier: 17.7.1.2.11
Parent bin: Protein biosynthesis > organelle machinery > mitochondrial ribosome > small ribosomal subunit proteome
